A KEGG organism pathway
Organism: Arcobacter nitrofigilis (Prokaryotes > Bacteria > Campylobacterota > Arcobacter)
Projected from a reference pathway through KEGG orthologs, so not all of it need apply to this organism.

Reactions
* L-Tyrosine => L-Tyrosyl-tRNA(Tyr). ATP + L-Tyrosine + tRNA(Tyr) <=> AMP + Diphosphate + L-Tyrosyl-tRNA(Tyr) (R02918, EC 6.1.1.1). Catalysed by tyrosyl-tRNA synthetase: Arnit_0917.
* L-Alanine => L-Alanyl-tRNA. ATP + L-Alanine + tRNA(Ala) <=> AMP + Diphosphate + L-Alanyl-tRNA (R03038, EC 6.1.1.7). Catalysed by alanyl-tRNA synthetase: Arnit_0439.
* L-Arginine => L-Arginyl-tRNA(Arg). ATP + L-Arginine + tRNA(Arg) <=> AMP + Diphosphate + L-Arginyl-tRNA(Arg) (R03646, EC 6.1.1.19). Catalysed by arginyl-tRNA synthetase: Arnit_0418.
* L-Asparaginyl-tRNA(Asn) => L-Aspartyl-tRNA(Asn). L-Asparaginyl-tRNA(Asn) + L-Glutamate + Orthophosphate + ADP <=> L-Aspartyl-tRNA(Asn) + L-Glutamine + ATP + H2O (R04212, EC 6.3.5.6). Catalysed by aspartyl-tRNA(Asn)/glutamyl-tRNA(Gln) amidotransferase subunit A: Arnit_1430; aspartyl-tRNA(Asn)/glutamyl-tRNA(Gln) amidotransferase subunit B: Arnit_0118; aspartyl-tRNA(Asn)/glutamyl-tRNA(Gln) amidotransferase subunit C: Arnit_2852.
* L-Cysteine => L-Cysteinyl-tRNA(Cys). ATP + L-Cysteine + tRNA(Cys) <=> AMP + Diphosphate + L-Cysteinyl-tRNA(Cys) (R03650, EC 6.1.1.16). Catalysed by cysteinyl-tRNA synthetase: Arnit_2829.
* L-Glutamine => Glutaminyl-tRNA. ATP + L-Glutamine + tRNA(Gln) <=> AMP + Diphosphate + Glutaminyl-tRNA (R03652, EC 6.1.1.18). Catalysed by glutaminyl-tRNA synthetase: Arnit_2221.
* Glutaminyl-tRNA => L-Glutamyl-tRNA(Gln). Glutaminyl-tRNA + L-Glutamate + Orthophosphate + ADP <=> L-Glutamyl-tRNA(Gln) + L-Glutamine + ATP + H2O (R03905, EC 6.3.5.7). Catalysed by aspartyl-tRNA(Asn)/glutamyl-tRNA(Gln) amidotransferase subunit A: Arnit_1430; aspartyl-tRNA(Asn)/glutamyl-tRNA(Gln) amidotransferase subunit B: Arnit_0118; aspartyl-tRNA(Asn)/glutamyl-tRNA(Gln) amidotransferase subunit C: Arnit_2852.
* Glycine => Glycyl-tRNA(Gly). ATP + Glycine + tRNA(Gly) <=> AMP + Diphosphate + Glycyl-tRNA(Gly) (R03654, EC 6.1.1.14). Catalysed by glycyl-tRNA synthetase alpha chain: Arnit_2517; glycyl-tRNA synthetase beta chain: Arnit_1679.
* L-Histidine => L-Histidyl-tRNA(His). ATP + L-Histidine + tRNA(His) <=> AMP + Diphosphate + L-Histidyl-tRNA(His) (R03655, EC 6.1.1.21). Catalysed by histidyl-tRNA synthetase: Arnit_0237, Arnit_1967.
* L-Isoleucine => L-Isoleucyl-tRNA(Ile). ATP + L-Isoleucine + tRNA(Ile) <=> AMP + Diphosphate + L-Isoleucyl-tRNA(Ile) (R03656, EC 6.1.1.5). Catalysed by isoleucyl-tRNA synthetase: Arnit_0767.
* L-Leucine => L-Leucyl-tRNA. ATP + L-Leucine + tRNA(Leu) <=> AMP + Diphosphate + L-Leucyl-tRNA (R03657, EC 6.1.1.4). Catalysed by leucyl-tRNA synthetase: Arnit_0657.
* L-Lysine => L-Lysyl-tRNA. ATP + L-Lysine + tRNA(Lys) <=> AMP + Diphosphate + L-Lysyl-tRNA (R03658, EC 6.1.1.6). Catalysed by lysyl-tRNA synthetase, class II: Arnit_0927.
* L-Methionine => L-Methionyl-tRNA. ATP + L-Methionine + tRNA(Met) <=> AMP + Diphosphate + L-Methionyl-tRNA (R03659, EC 6.1.1.10). Catalysed by methionyl-tRNA synthetase: Arnit_1718.
* L-Methionyl-tRNA + 10-Formyltetrahydrofolate <=> Tetrahydrofolate + N-Formylmethionyl-tRNA (R03940, EC 2.1.2.9). Catalysed by methionyl-tRNA formyltransferase: Arnit_2353.
* L-Phenylalanine => L-Phenylalanyl-tRNA(Phe). ATP + L-Phenylalanine + tRNA(Phe) <=> AMP + Diphosphate + L-Phenylalanyl-tRNA(Phe) (R03660, EC 6.1.1.20). Catalysed by phenylalanyl-tRNA synthetase alpha chain: Arnit_0492; phenylalanyl-tRNA synthetase beta chain: Arnit_0491.
* L-Proline => L-Prolyl-tRNA(Pro). ATP + L-Proline + tRNA(Pro) <=> AMP + Diphosphate + L-Prolyl-tRNA(Pro) (R03661, EC 6.1.1.15). Catalysed by prolyl-tRNA synthetase: Arnit_0647.
* L-Serine => L-Seryl-tRNA(Ser). ATP + L-Serine + tRNA(Ser) <=> AMP + Diphosphate + L-Seryl-tRNA(Ser) (R03662, EC 6.1.1.11). Catalysed by seryl-tRNA synthetase: Arnit_0571.
* L-Threonine => L-Threonyl-tRNA(Thr). ATP + L-Threonine + tRNA(Thr) <=> AMP + Diphosphate + L-Threonyl-tRNA(Thr) (R03663, EC 6.1.1.3). Catalysed by threonyl-tRNA synthetase: Arnit_0306.
* L-Tryptophan => L-Tryptophanyl-tRNA(Trp). ATP + L-Tryptophan + tRNA(Trp) <=> AMP + Diphosphate + L-Tryptophanyl-tRNA(Trp) (R03664, EC 6.1.1.2). Catalysed by tryptophanyl-tRNA synthetase: Arnit_0548.
* L-Valine => L-Valyl-tRNA(Val). ATP + L-Valine + tRNA(Val) <=> AMP + Diphosphate + L-Valyl-tRNA(Val) (R03665, EC 6.1.1.9). Catalysed by valyl-tRNA synthetase: Arnit_0803.
* L-Aspartate => L-Aspartyl-tRNA(Asp). tRNA(Asp) + L-Aspartate + ATP <=> L-Aspartyl-tRNA(Asp) + Diphosphate + AMP (R05577, EC 6.1.1.12). Catalysed by aspartyl-tRNA synthetase: Arnit_1129.
* L-Glutamate => L-Glutamyl-tRNA(Glu). tRNA(Glu) + L-Glutamate + ATP <=> L-Glutamyl-tRNA(Glu) + Diphosphate + AMP (R05578, EC 6.1.1.17). Catalysed by glutamyl-tRNA synthetase: Arnit_0156, Arnit_1725.
* L-Serine => L-Seryl-tRNA(Sec). ATP + L-Serine + tRNA(Sec) <=> AMP + Diphosphate + L-Seryl-tRNA(Sec) (R08218, EC 6.1.1.11). Catalysed by seryl-tRNA synthetase: Arnit_0571.
* L-Seryl-tRNA(Sec) => L-Selenocysteinyl-tRNA(Sec). L-Seryl-tRNA(Sec) + Selenophosphoric acid <=> L-Selenocysteinyl-tRNA(Sec) + Orthophosphate (R08219, EC 2.9.1.1). Catalysed by L-seryl-tRNA(Ser) seleniumtransferase: Arnit_0987.

Other genes on the map
* Arnit_R0005: tRNA-Ala [K14218]
* Arnit_R0041: tRNA-Ala [K14218]
* Arnit_R0055: tRNA-Ala [K14218]
* Arnit_R0069: tRNA-Ala [K14218]
* Arnit_R0002: tRNA-Arg [K14219]
* Arnit_R0010: tRNA-Arg [K14219]
* Arnit_R0032: tRNA-Asn [K14220]
* Arnit_R0033: tRNA-Asn [K14220]
* Arnit_R0017: tRNA-Asp [K14221]
* Arnit_R0021: tRNA-Asp [K14221]
* Arnit_R0045: tRNA-Cys [K14222]
* Arnit_R0030: tRNA-Gln [K14223]
* Arnit_R0058: tRNA-Gln [K14223]
* Arnit_R0019: tRNA-Glu [K14224]
* Arnit_R0023: tRNA-Glu [K14224]
* Arnit_R0027: tRNA-Glu [K14224]
* Arnit_R0035: tRNA-Gly [K14225]
* Arnit_R0049: tRNA-Gly [K14225]
* Arnit_R0060: tRNA-Gly [K14225]
* Arnit_R0009: tRNA-His [K14226]
* Arnit_R0004: tRNA-Ile [K14227]
* Arnit_R0042: tRNA-Ile [K14227]
* Arnit_R0056: tRNA-Ile [K14227]
* Arnit_R0070: tRNA-Ile [K14227]
* Arnit_R0011: tRNA-Leu [K14228]
* Arnit_R0016: tRNA-Leu [K14228]
* Arnit_R0025: tRNA-Leu [K14228]
* Arnit_R0047: tRNA-Leu [K14228]
* Arnit_R0059: tRNA-Leu [K14228]
* Arnit_R0020: tRNA-Lys [K14229]
* Arnit_R0024: tRNA-Lys [K14229]
* Arnit_R0061: tRNA-Lys [K14229]
* Arnit_R0012: tRNA-Met [K14230]
* Arnit_R0013: tRNA-Met [K14230]
* Arnit_R0029: tRNA-Met [K14230]
* Arnit_R0036: tRNA-Met [K14230]
* Arnit_R0062: tRNA-Met [K14230]
* Arnit_R0063: tRNA-Met [K14230]
* Arnit_R0014: tRNA-Phe [K14231]
* Arnit_R0052: tRNA-Phe [K14231]
* Arnit_R0008: tRNA-Pro [K14232]
* Arnit_R0034: tRNA-Ser [K14233]
* Arnit_R0037: tRNA-Ser [K14233]
* Arnit_R0046: tRNA-Ser [K14233]
* Arnit_R0065: tRNA-Ser [K14233]
* Arnit_R0038: tRNA-Thr [K14234]
* Arnit_R0051: tRNA-Thr [K14234]
* Arnit_R0064: tRNA-Thr [K14234]
* Arnit_R0066: tRNA-Thr [K14234]
* Arnit_R0048: tRNA-Trp [K14235]
* Arnit_R0015: tRNA-Tyr [K14236]
* Arnit_R0050: tRNA-Tyr [K14236]
* Arnit_R0018: tRNA-Val [K14237]
* Arnit_R0022: tRNA-Val [K14237]
* Arnit_R0028: tRNA-Val [K14237]
* Arnit_R0026: tRNA-Sec [K14238]

Compounds on the reference map, across all species
L-Glutamate; Glycine; L-Alanine; L-Lysine; L-Aspartate; L-Arginine; L-Glutamine; L-Serine; L-Methionine; L-Tryptophan; L-Phenylalanine; L-Tyrosine; L-Cysteine; Tetrahydrofolate; L-Leucine; L-Histidine; L-Proline; L-Asparagine; L-Valine; L-Threonine; 10-Formyltetrahydrofolate; L-Isoleucine; L-Alanyl-tRNA; O-Phospho-L-serine; L-Lysyl-tRNA; L-Leucyl-tRNA; L-Arginyl-tRNA(Arg); Glutaminyl-tRNA; Glycyl-tRNA(Gly); L-Methionyl-tRNA; L-Seryl-tRNA(Ser); L-Valyl-tRNA(Val); L-Prolyl-tRNA(Pro); L-Tyrosyl-tRNA(Tyr); L-Aspartyl-tRNA(Asp); L-Glutamyl-tRNA(Glu); L-Histidyl-tRNA(His); L-Threonyl-tRNA(Thr); L-Cysteinyl-tRNA(Cys); L-Isoleucyl-tRNA(Ile); N-Formylmethionyl-tRNA; L-Asparaginyl-tRNA(Asn); L-Phenylalanyl-tRNA(Phe); L-Tryptophanyl-tRNA(Trp); L-Glutamyl-tRNA(Gln); L-Aspartyl-tRNA(Asn); L-Seryl-tRNA(Sec); L-Selenocysteinyl-tRNA(Sec); L-Pyrrolysine; O-Phosphoseryl-tRNA(Sec); O-Phosphoseryl-tRNA(Cys); L-Pyrrolysyl-tRNA(Pyl)

This pathway is Aminoacyl-tRNA biosynthesis - Arcobacter nitrofigilis.
KEGG pathway ant00970
Class: Genetic Information Processing > Translation

Related pathways
* Alanine, aspartate and glutamate metabolism; Glycine, serine and threonine metabolism; Cysteine and methionine metabolism; Valine, leucine and isoleucine biosynthesis; Lysine biosynthesis; Arginine and proline metabolism; Histidine metabolism; Tryptophan metabolism; Phenylalanine, tyrosine and tryptophan biosynthesis
